Glycerophospholipid metabolism in Vibrio sinaloensis DSM 21326 (part 1 of 2)
Subsystem of AGORA2 Vibrio sinaloensis DSM 21326, a genome-scale metabolic model of Vibrio sinaloensis DSM 21326, version 2.01. It holds 182 reactions and 27 genes.

1. 14-methyl-hexa-decanoyl-ACP[acyl-carrier-protein] transferase, EC 2.3.1.180
   14-methyl-hexa-decanoyl-ACP + Coenzyme A <=> acyl carrier protein + fa12coa,Anteiso-C17:0 CoA Anteisoheptadecanoyl-CoA  (cytosol)
   Genes: RH45_RS18675

2. 2-methylbutanoyl-CoA[acyl-carrier-protein] transferase, EC 2.3.1.180
   2-methylbutanoyl-CoA(4-) + acyl carrier protein <=> 2-methylbutanoyl-ACP,2-methylbutyryl-ACP + Coenzyme A  (cytosol)
   Genes: RH45_RS18675

3. 12-methyl-tetra-decanoyl-ACP[acyl-carrier-protein] transferase, EC 2.3.1.180
   12-methyl-tetra-decanoyl-ACP + Coenzyme A <=> acyl carrier protein + fa4coa,Anteiso-C15:0 CoA Anteisopentadecanoyl-CoA  (cytosol)
   Genes: RH45_RS18675

4. 2-methylpropionyl-CoA[acyl-carrier-protein] transferase, EC 2.3.1.180
   acyl carrier protein + isobutyryl-CoA(4-) <=> 2-methylpropionyl-ACP,isobutyryl-ACP + Coenzyme A  (cytosol)
   Genes: RH45_RS18675

5. 14-methyl-pentadecanoyl-ACP[acyl-carrier-protein] transferase, EC 2.3.1.180
   14-methyl-pentadecanoyl-ACP + Coenzyme A <=> acyl carrier protein + fa6coa,Iso-C16:0 CoA Isohexadecanoyl-CoA  (cytosol)
   Genes: RH45_RS18675

6. 15-methyl-hexa-decanoyl-ACP[acyl-carrier-protein] transferase, EC 2.3.1.180
   15-methyl-hexa-decanoyl-ACP + Coenzyme A <=> acyl carrier protein + fa11coa, Iso-C17:0 CoA Isoheptadecanoyl-CoA  (cytosol)
   Genes: RH45_RS18675

7. 13-methyl-tetra-decanoyl-ACP[acyl-carrier-protein] transferase, EC 2.3.1.180
   13-methyl-tetra-decanoyl-ACP + Coenzyme A <=> acyl carrier protein + fa3coa,Iso-C15:0 CoA Isopentadecanoyl-CoA  (cytosol)
   Genes: RH45_RS18675

8. 12-methyl-tridecanoyl-ACP[acyl-carrier-protein] transferase, EC 2.3.1.180
   12-methyl-tridecanoyl-ACP + Coenzyme A <=> acyl carrier protein + fa1coa,Iso-C14:0 CoA Isotetradecanoyl-CoA  (cytosol)
   Genes: RH45_RS18675

9. 3-methylbutanoyl-CoA[acyl-carrier-protein] transferase, EC 2.3.1.180
   acyl carrier protein + Isovaleryl-CoA <=> 3-methylbutanoyl-ACP,isovaleryl-ACP + Coenzyme A  (cytosol)
   Genes: RH45_RS18675

10. hexadecanoyl-ACP[acyl-carrier-protein] transferase, EC 2.3.1.180
   Coenzyme A + Palmitoyl-ACP (n-C16:0ACP) <=> acyl carrier protein + Palmitoyl-CoA (n-C16:0CoA)  (cytosol)
   Genes: RH45_RS18675

11. stearyl-ACP[acyl-carrier-protein] transferase, EC 2.3.1.180
   Coenzyme A + Octadecanoyl-ACP (n-C18:0ACP) <=> acyl carrier protein + Stearoyl-CoA (n-C18:0CoA)  (cytosol)
   Genes: RH45_RS18675

12. tetradecanoyl-ACP[acyl-carrier-protein] transferase, EC 2.3.1.180
   Coenzyme A + Myristoyl-ACP (n-C14:0ACP) <=> acyl carrier protein + Tetradecanoyl-CoA (n-C14:0CoA)  (cytosol)
   Genes: RH45_RS18675

13. myristoyl-1-acylglycerol-3-phosphate O-acyltransferase, EC 2.3.1.51
   1-tetradecanoyl-sn-glycerol 3-phosphate + Tetradecanoyl-CoA (n-C14:0CoA) => Coenzyme A + 1,2-ditetradecanoyl-sn-glycerol 3-phosphate  (cytosol)
   Genes: RH45_RS15550 or RH45_RS18880 or RH45_RS20765

14. CDP-diacylglycerol synthetase (n-C14:0), EC 2.7.7.41
   CTP + proton + 1,2-ditetradecanoyl-sn-glycerol 3-phosphate => CDP-1,2-ditetradecanoylglycerol + Diphosphate  (cytosol)
   Genes: RH45_RS12040

15. Phosphatidylglycerol synthase (n-C14:0), EC 2.7.8.5
   CDP-1,2-ditetradecanoylglycerol + Glycerol 3-phosphate => CMP + proton + Phosphatidylglycerophosphate (ditetradecanoyl, n-C14:0)  (cytosol)
   Genes: RH45_RS00995

16. phosphatidylglycerol phosphate phosphatase (n-C14:0), EC 3.1.3.27
   Water + Phosphatidylglycerophosphate (ditetradecanoyl, n-C14:0) => Phosphatidylglycerol (ditetradecanoyl, n-C14:0) + hydrogenphosphate  (cytosol)
   Genes: RH45_RS11995 or RH45_RS04385

17. myristoyl-cardiolipin synthase, EC 2.7.8.-
   2 Phosphatidylglycerol (ditetradecanoyl, n-C14:0) <=> cardiolipin (tetratetradecanoyl, n-C14:0) + Glycerol  (cytosol)
   Genes: RH45_RS15640 or RH45_RS03485

18. palmitoyl-cardiolipin synthase, EC 2.7.8.-
   2 Phosphatidylglycerol (dihexadecanoyl, n-C16:0) <=> cardiolipin (tetrahexadecanoyl, n-C16:0) + Glycerol  (cytosol)
   Genes: RH45_RS15640 or RH45_RS03485

19. stearoyl-cardiolipin synthase, EC 2.7.8.-
   2 Phosphatidylglycerol (dioctadecanoyl, n-C18:0) <=> cardiolipin (tetraoctadecanoyl, n-C18:0) + Glycerol  (cytosol)
   Genes: RH45_RS03485 or RH45_RS15640

20. anteisopentadecanoyl-cardiolipin synthase, EC 2.7.8.-
   2 Phosphatidylglycerol (12-methyl-tetradecanoyl, anteiso-C15) <=> cardiolipin (12-methyl-tetradecanoyl, anteiso-C15) + Glycerol  (cytosol)
   Genes: RH45_RS03485 or RH45_RS15640

21. anteisoheptadecanoyl-cardiolipin synthase, EC 2.7.8.-
   2 Phosphatidylglycerol (14-methyl-hexadecanoyl, anteiso-C17) <=> cardiolipin (14-methyl-hexadecanoyl, anteiso-C17) + Glycerol  (cytosol)
   Genes: RH45_RS15640 or RH45_RS03485

22. isotetradecanoyl-cardiolipin synthase, EC 2.7.8.-
   2 Phosphatidylglycerol (12-methyltridecanoyl, iso-C14) <=> cardiolipin (12-methyl-tridecanoyl, iso-C14) + Glycerol  (cytosol)
   Genes: RH45_RS03485 or RH45_RS15640

23. isopentadecanoyl-cardiolipin synthase, EC 2.7.8.-
   2 Phosphatidylglycerol (13-methyltetradecanoyl, iso-C15) <=> cardiolipin (13-methyl-tetradecanoyl, iso-C15) + Glycerol  (cytosol)
   Genes: RH45_RS03485 or RH45_RS15640

24. isohexadecanoyl-cardiolipin synthase, EC 2.7.8.-
   2 Phosphatidylglycerol (14-methylpentadecanoyl, iso-C16) <=> cardiolipin (14-methyl-pentadecanoyl, iso-C16) + Glycerol  (cytosol)
   Genes: RH45_RS15640 or RH45_RS03485

25. isoheptadecanoyl-cardiolipin synthase, EC 2.7.8.-
   2 Phosphatidylglycerol (15-methyl-hexadecanoyl, iso-C17) <=> cardiolipin (15-methyl-hexadecanoyl, iso-C17) + Glycerol  (cytosol)
   Genes: RH45_RS03485 or RH45_RS15640

26. Glycerol Kinase, EC 2.7.1.30
   ATP + Glycerol => ADP + Glycerol 3-phosphate + proton  (cytosol)
   Genes: RH45_RS21165

27. glycerol-3-phosphate acyltransferase (C12:0), EC 2.3.1.15
   Dodecanoyl-ACP (n-C12:0ACP) + Glycerol 3-phosphate => 1-acyl-sn-glycerol 3-phosphate(2-) + acyl carrier protein  (cytosol)
   Genes: RH45_RS12470 or (RH45_RS18665 and RH45_RS01825)

28. 1-tetradecanoyl-sn-glycerol 3-phosphate O-acyltransferase (n-C12:0), EC 2.3.1.51
   1-acyl-sn-glycerol 3-phosphate(2-) + Dodecanoyl-ACP (n-C12:0ACP) => acyl carrier protein + 1,2-didodecanoyl-sn-glycerol 3-phosphate  (cytosol)
   Genes: RH45_RS18880 or RH45_RS15550 or RH45_RS20765

29. CDP-diacylglycerol synthetase (n-C12:0), EC 2.7.7.41
   CTP + proton + 1,2-didodecanoyl-sn-glycerol 3-phosphate => CDP-1,2-didodecanoylglycerol + Diphosphate  (cytosol)
   Genes: RH45_RS12040

30. Phosphatidylglycerol synthase (n-C12:0), EC 2.7.8.5
   CDP-1,2-didodecanoylglycerol + Glycerol 3-phosphate => CMP + proton + Phosphatidylglycerophosphate (didodecanoyl, n-C12:0)  (cytosol)
   Genes: RH45_RS00995

31. phosphatidylglycerol phosphate phosphatase (n-C14:0), EC 3.1.3.27
   Water + Phosphatidylglycerophosphate (didodecanoyl, n-C12:0) => Phosphatidylglycerol (didodecanoyl, n-C12:0) + hydrogenphosphate  (cytosol)
   Genes: RH45_RS11995 or RH45_RS04385

32. Phosphatidylserine syntase (n-C12:0), EC 2.7.8.8
   CDP-1,2-didodecanoylglycerol + L-serine => CMP + proton + phosphatidylserine (didodecanoyl, n-C12:0)  (cytosol)
   Genes: RH45_RS16050

33. Phosphatidylserine decarboxylase (n-C12:0), EC 4.1.1.65
   proton + phosphatidylserine (didodecanoyl, n-C12:0) => Carbon dioxide + phosphatidylethanolamine (didodecanoyl, n-C12:0)  (cytosol)
   Genes: RH45_RS14040

34. Lysophospholipase L1 (2-acylglycerophosphotidate, n-C12:0), EC 3.1.1.5
   1-acyl-sn-glycerol 3-phosphate(2-) + Water => laurate + Glycerol 3-phosphate + proton  (cytosol)
   Genes: RH45_RS18285 or RH45_RS22430

35. glycerol-3-phosphate acyltransferase (C14:0), EC 2.3.1.15
   Glycerol 3-phosphate + Myristoyl-ACP (n-C14:0ACP) => 1-tetradecanoyl-sn-glycerol 3-phosphate + acyl carrier protein  (cytosol)
   Genes: RH45_RS12470 or (RH45_RS01825 and RH45_RS18665)

36. 1-tetradecanoyl-sn-glycerol 3-phosphate O-acyltransferase (n-C14:0), EC 2.3.1.51
   1-tetradecanoyl-sn-glycerol 3-phosphate + Myristoyl-ACP (n-C14:0ACP) => acyl carrier protein + 1,2-ditetradecanoyl-sn-glycerol 3-phosphate  (cytosol)
   Genes: RH45_RS15550 or RH45_RS18880 or RH45_RS20765

37. Lysophospholipase L1 (2-acylglycerophosphotidate, n-C14:0), EC 3.1.1.5
   1-tetradecanoyl-sn-glycerol 3-phosphate + Water => Glycerol 3-phosphate + proton + tetradecanoate (n-C14:0)  (cytosol)
   Genes: RH45_RS18285 or RH45_RS22430

38. glycerol-3-phosphate acyltransferase (C14:1), EC 2.3.1.15
   Glycerol 3-phosphate + cis-tetradec-7-enoyl-[acyl-carrier protein] (n-C14:1) => 1-tetradec-7-enoyl-sn-glycerol 3-phosphate + acyl carrier protein  (cytosol)
   Genes: RH45_RS12470 or (RH45_RS01825 and RH45_RS18665)

39. 1-tetradec-7-enoyl-sn-glycerol 3-phosphate O-acyltransferase (n-C14:1), EC 2.3.1.51
   1-tetradec-7-enoyl-sn-glycerol 3-phosphate + cis-tetradec-7-enoyl-[acyl-carrier protein] (n-C14:1) => acyl carrier protein + 1,2-ditetradec-7-enoyl-sn-glycerol 3-phosphate  (cytosol)
   Genes: RH45_RS20765 or RH45_RS15550 or RH45_RS18880

40. CDP-diacylglycerol synthetase (n-C14:1), EC 2.7.7.41
   CTP + proton + 1,2-ditetradec-7-enoyl-sn-glycerol 3-phosphate => CDP-1,2-ditetradec-7-enoylglycerol + Diphosphate  (cytosol)
   Genes: RH45_RS12040

41. Phosphatidylglycerol synthase (n-C14:1), EC 2.7.8.5
   CDP-1,2-ditetradec-7-enoylglycerol + Glycerol 3-phosphate => CMP + proton + Phosphatidylglycerophosphate (ditetradec-7-enoyl, n-C14:1)  (cytosol)
   Genes: RH45_RS00995

42. phosphatidylglycerol phosphate phosphatase (n-C14:1), EC 3.1.3.27
   Water + Phosphatidylglycerophosphate (ditetradec-7-enoyl, n-C14:1) => Phosphatidylglycerol (ditetradec-7-enoyl, n-C14:1) + hydrogenphosphate  (cytosol)
   Genes: RH45_RS11995 or RH45_RS04385

43. Phosphatidylserine syntase (n-C14:1), EC 2.7.8.8
   CDP-1,2-ditetradec-7-enoylglycerol + L-serine => CMP + proton + phosphatidylserine (ditetradec-7-enoyl, n-C14:1)  (cytosol)
   Genes: RH45_RS16050

44. Phosphatidylserine decarboxylase (n-C14:1), EC 4.1.1.65
   proton + phosphatidylserine (ditetradec-7-enoyl, n-C14:1) => Carbon dioxide + phosphatidylethanolamine (ditetradec-7-enoyl, n-C14:1)  (cytosol)
   Genes: RH45_RS14040

45. Lysophospholipase L1 (2-acylglycerophosphotidate, n-C14:1), EC 3.1.1.5
   1-tetradec-7-enoyl-sn-glycerol 3-phosphate + Water => Glycerol 3-phosphate + proton + tetradecenoate (n-C14:1)  (cytosol)
   Genes: RH45_RS18285 or RH45_RS22430

46. glycerol-3-phosphate acyltransferase (C16:0), EC 2.3.1.15
   Glycerol 3-phosphate + Palmitoyl-ACP (n-C16:0ACP) => 1-hexadecanoyl-sn-glycerol 3-phosphate + acyl carrier protein  (cytosol)
   Genes: RH45_RS12470 or (RH45_RS18665 and RH45_RS01825)

47. palmitoyl-1-acylglycerol-3-phosphate O-acyltransferase, EC 2.3.1.51
   1-hexadecanoyl-sn-glycerol 3-phosphate + Palmitoyl-CoA (n-C16:0CoA) => Coenzyme A + 1,2-dihexadecanoyl-sn-glycerol 3-phosphate  (cytosol)
   Genes: RH45_RS18880 or RH45_RS15550 or RH45_RS20765

48. CDP-diacylglycerol synthetase (n-C16:0), EC 2.7.7.41
   CTP + proton + 1,2-dihexadecanoyl-sn-glycerol 3-phosphate => CDP-1,2-dihexadecanoylglycerol + Diphosphate  (cytosol)
   Genes: RH45_RS12040

49. Phosphatidylglycerol synthase (n-C16:0), EC 2.7.8.5
   CDP-1,2-dihexadecanoylglycerol + Glycerol 3-phosphate => CMP + proton + Phosphatidylglycerophosphate (dihexadecanoyl, n-C16:0)  (cytosol)
   Genes: RH45_RS00995

50. phosphatidylglycerol phosphate phosphatase (n-C16:0), EC 3.1.3.27
   Water + Phosphatidylglycerophosphate (dihexadecanoyl, n-C16:0) => Phosphatidylglycerol (dihexadecanoyl, n-C16:0) + hydrogenphosphate  (cytosol)
   Genes: RH45_RS11995 or RH45_RS04385

51. Phosphatidylserine syntase (n-C16:0), EC 2.7.8.8
   CDP-1,2-dihexadecanoylglycerol + L-serine => CMP + proton + phosphatidylserine (dihexadecanoyl, n-C16:0)  (cytosol)
   Genes: RH45_RS16050

52. Phosphatidylserine decarboxylase (n-C16:0), EC 4.1.1.65
   proton + phosphatidylserine (dihexadecanoyl, n-C16:0) => Carbon dioxide + phosphatidylethanolamine (dihexadecanoyl, n-C16:0)  (cytosol)
   Genes: RH45_RS14040

53. 1-hexadecanoyl-sn-glycerol 3-phosphate O-acyltransferase (n-C16:0), EC 2.3.1.51
   1-hexadecanoyl-sn-glycerol 3-phosphate + Palmitoyl-ACP (n-C16:0ACP) => acyl carrier protein + 1,2-dihexadecanoyl-sn-glycerol 3-phosphate  (cytosol)
   Genes: RH45_RS18880 or RH45_RS15550 or RH45_RS20765

54. Lysophospholipase L1 (2-acylglycerophosphotidate, n-C16:0), EC 3.1.1.5
   1-hexadecanoyl-sn-glycerol 3-phosphate + Water => Glycerol 3-phosphate + proton + Hexadecanoate (n-C16:0)  (cytosol)
   Genes: RH45_RS18285 or RH45_RS22430

55. glycerol-3-phosphate acyltransferase (C16:1), EC 2.3.1.15
   Glycerol 3-phosphate + cis-hexadec-9-enoyl-[acyl-carrier protein] (n-C16:1) => 1-hexadec-9-enoyl-sn-glycerol 3-phosphate + acyl carrier protein  (cytosol)
   Genes: RH45_RS12470 or (RH45_RS18665 and RH45_RS01825)

56. 1-hexadec-7-enoyl-sn-glycerol 3-phosphate O-acyltransferase (n-C16:1), EC 2.3.1.51
   1-hexadec-9-enoyl-sn-glycerol 3-phosphate + cis-hexadec-9-enoyl-[acyl-carrier protein] (n-C16:1) => acyl carrier protein + 1,2-dihexadec-9-enoyl-sn-glycerol 3-phosphate  (cytosol)
   Genes: RH45_RS18880 or RH45_RS15550 or RH45_RS20765

57. CDP-diacylglycerol synthetase (n-C16:1), EC 2.7.7.41
   CTP + proton + 1,2-dihexadec-9-enoyl-sn-glycerol 3-phosphate => CDP-1,2-dihexadec-9-enoylglycerol + Diphosphate  (cytosol)
   Genes: RH45_RS12040

58. Phosphatidylglycerol synthase (n-C16:1), EC 2.7.8.5
   CDP-1,2-dihexadec-9-enoylglycerol + Glycerol 3-phosphate => CMP + proton + Phosphatidylglycerophosphate (dihexadec-9-enoyl, n-C16:1)  (cytosol)
   Genes: RH45_RS00995

59. phosphatidylglycerol phosphate phosphatase (n-C16:1), EC 3.1.3.27
   Water + Phosphatidylglycerophosphate (dihexadec-9-enoyl, n-C16:1) => Phosphatidylglycerol (dihexadec-9-enoyl, n-C16:1) + hydrogenphosphate  (cytosol)
   Genes: RH45_RS11995 or RH45_RS04385

60. Phosphatidylserine syntase (n-C16:1), EC 2.7.8.8
   CDP-1,2-dihexadec-9-enoylglycerol + L-serine => CMP + proton + phosphatidylserine (dihexadec-9-enoyl, n-C16:1)  (cytosol)
   Genes: RH45_RS16050

61. Phosphatidylserine decarboxylase (n-C16:1), EC 4.1.1.65
   proton + phosphatidylserine (dihexadec-9-enoyl, n-C16:1) => Carbon dioxide + phosphatidylethanolamine (dihexadec-9enoyl, n-C16:1)  (cytosol)
   Genes: RH45_RS14040

62. Lysophospholipase L1 (2-acylglycerophosphotidate, n-C16:1), EC 3.1.1.5
   1-hexadec-9-enoyl-sn-glycerol 3-phosphate + Water => Glycerol 3-phosphate + proton + Hexadecenoate (n-C16:1)  (cytosol)
   Genes: RH45_RS18285 or RH45_RS22430

63. glycerol-3-phosphate acyltransferase (C18:0), EC 2.3.1.15
   Glycerol 3-phosphate + Octadecanoyl-ACP (n-C18:0ACP) => 1-octadecanoyl-sn-glycerol 3-phosphate + acyl carrier protein  (cytosol)
   Genes: RH45_RS12470 or (RH45_RS18665 and RH45_RS01825)

64. stearoyl-1-acylglycerol-3-phosphate O-acyltransferase, EC 2.3.1.51
   1-octadecanoyl-sn-glycerol 3-phosphate + Stearoyl-CoA (n-C18:0CoA) => Coenzyme A + 1,2-dioctadecanoyl-sn-glycerol 3-phosphate  (cytosol)
   Genes: RH45_RS20765 or RH45_RS18880 or RH45_RS15550

65. CDP-diacylglycerol synthetase (n-C18:0), EC 2.7.7.41
   CTP + proton + 1,2-dioctadecanoyl-sn-glycerol 3-phosphate => CDP-1,2-dioctadecanoylglycerol + Diphosphate  (cytosol)
   Genes: RH45_RS12040

66. Phosphatidylglycerol synthase (n-C18:0), EC 2.7.8.5
   CDP-1,2-dioctadecanoylglycerol + Glycerol 3-phosphate => CMP + proton + Phosphatidylglycerophosphate (dioctadecanoyl, n-C18:0)  (cytosol)
   Genes: RH45_RS00995

67. phosphatidylglycerol phosphate phosphatase (n-C18:0), EC 3.1.3.27
   Water + Phosphatidylglycerophosphate (dioctadecanoyl, n-C18:0) => Phosphatidylglycerol (dioctadecanoyl, n-C18:0) + hydrogenphosphate  (cytosol)
   Genes: RH45_RS11995 or RH45_RS04385

68. Phosphatidylserine syntase (n-C18:0), EC 2.7.8.8
   CDP-1,2-dioctadecanoylglycerol + L-serine => CMP + proton + phosphatidylserine (dioctadecanoyl, n-C18:0)  (cytosol)
   Genes: RH45_RS16050

69. Phosphatidylserine decarboxylase (n-C18:0), EC 4.1.1.65
   proton + phosphatidylserine (dioctadecanoyl, n-C18:0) => Carbon dioxide + phosphatidylethanolamine (dioctadecanoyl, n-C18:0)  (cytosol)
   Genes: RH45_RS14040

70. 1-octadecanoyl-sn-glycerol 3-phosphate O-acyltransferase (n-C18:0), EC 2.3.1.51
   1-octadecanoyl-sn-glycerol 3-phosphate + Octadecanoyl-ACP (n-C18:0ACP) => acyl carrier protein + 1,2-dioctadecanoyl-sn-glycerol 3-phosphate  (cytosol)
   Genes: RH45_RS20765 or RH45_RS15550 or RH45_RS18880

71. Lysophospholipase L1 (2-acylglycerophosphotidate, n-C18:0), EC 3.1.1.5
   1-octadecanoyl-sn-glycerol 3-phosphate + Water => Glycerol 3-phosphate + proton + octadecanoate (n-C18:0)  (cytosol)
   Genes: RH45_RS18285 or RH45_RS22430

72. glycerol-3-phosphate acyltransferase (C18:1), EC 2.3.1.15
   Glycerol 3-phosphate + cis-octadec-11-enoyl-[acyl-carrier protein] (n-C18:1) => 1-octadec-11-enoyl-sn-glycerol 3-phosphate + acyl carrier protein  (cytosol)
   Genes: RH45_RS12470 or (RH45_RS18665 and RH45_RS01825)

73. 1-octadec-7-enoyl-sn-glycerol 3-phosphate O-acyltransferase (n-C18:1), EC 2.3.1.51
   1-octadec-11-enoyl-sn-glycerol 3-phosphate + cis-octadec-11-enoyl-[acyl-carrier protein] (n-C18:1) => acyl carrier protein + 1,2-dioctadec-11-enoyl-sn-glycerol 3-phosphate  (cytosol)
   Genes: RH45_RS15550 or RH45_RS18880 or RH45_RS20765

74. CDP-diacylglycerol synthetase (n-C18:1), EC 2.7.7.41
   CTP + proton + 1,2-dioctadec-11-enoyl-sn-glycerol 3-phosphate => CDP-1,2-dioctadec-11-enoylglycerol + Diphosphate  (cytosol)
   Genes: RH45_RS12040

75. Phosphatidylglycerol synthase (n-C18:1), EC 2.7.8.5
   CDP-1,2-dioctadec-11-enoylglycerol + Glycerol 3-phosphate => CMP + proton + Phosphatidylglycerophosphate (dioctadec-11-enoyl, n-C18:1)  (cytosol)
   Genes: RH45_RS00995

76. phosphatidylglycerol phosphate phosphatase (n-C18:1), EC 3.1.3.27
   Water + Phosphatidylglycerophosphate (dioctadec-11-enoyl, n-C18:1) => Phosphatidylglycerol (dioctadec-11-enoyl, n-C18:1) + hydrogenphosphate  (cytosol)
   Genes: RH45_RS11995 or RH45_RS04385

77. Phosphatidylserine syntase (n-C18:1), EC 2.7.8.8
   CDP-1,2-dioctadec-11-enoylglycerol + L-serine => CMP + proton + phosphatidylserine (dioctadec-11-enoyl, n-C18:1)  (cytosol)
   Genes: RH45_RS16050

78. Phosphatidylserine decarboxylase (n-C18:1), EC 4.1.1.65
   proton + phosphatidylserine (dioctadec-11-enoyl, n-C18:1) => Carbon dioxide + phosphatidylethanolamine (dioctadec-11-enoyl, n-C18:1)  (cytosol)
   Genes: RH45_RS14040

79. Lysophospholipase L1 (2-acylglycerophosphotidate, n-C18:1), EC 3.1.1.5
   1-octadec-11-enoyl-sn-glycerol 3-phosphate + Water => Glycerol 3-phosphate + proton + octadecenoate (n-C18:1)  (cytosol)
   Genes: RH45_RS18285 or RH45_RS22430

80. anteisopentadecanoyl-glycerol-3-phosphate O-acyltransferase, EC 2.3.1.15
   fa4coa,Anteiso-C15:0 CoA Anteisopentadecanoyl-CoA + Glycerol 3-phosphate + proton => 1-anteisopentadecanoyl-sn-glycerol 3-phosphate (12-methyl-tetradecanoyl, anteiso-C15) + Coenzyme A  (cytosol)
   Genes: RH45_RS12470 or (RH45_RS18665 and RH45_RS01825)

81. anteisopentadecanoyl-1-acylglycerol-3-phosphate O-acyltransferase, EC 2.3.1.51
   1-anteisopentadecanoyl-sn-glycerol 3-phosphate (12-methyl-tetradecanoyl, anteiso-C15) + fa4coa,Anteiso-C15:0 CoA Anteisopentadecanoyl-CoA => Coenzyme A + proton + 1,2-dianteisopentadecanoyl-sn-glycerol 3-phosphate (12-methyl-tetradecanoyl, anteiso-C15)  (cytosol)
   Genes: RH45_RS15550 or RH45_RS18880 or RH45_RS20765

82. anteisopentadecanoyl-phosphatidate cytidylyltransferase, EC 2.7.7.41
   CTP + proton + 1,2-dianteisopentadecanoyl-sn-glycerol 3-phosphate (12-methyl-tetradecanoyl, anteiso-C15) => CDP-1,2-dianteisopentadecanoylglycerol (12-methyl-tetradecanoyl, anteiso-C15) + Diphosphate  (cytosol)
   Genes: RH45_RS12040

83. anteisopentadecanoyl-CDPdiacylglycerolsn-glycerol-3-phosphate 3-phosphatidyltransferase, EC 2.7.8.5
   CDP-1,2-dianteisopentadecanoylglycerol (12-methyl-tetradecanoyl, anteiso-C15) + Glycerol 3-phosphate => CMP + proton + Phosphatidylglycerophosphate (12-methyl-tetradecanoyl, anteiso-C15)  (cytosol)
   Genes: RH45_RS00995

84. anteisopentadecanoyl-Phosphatidylglycerophosphate phosphohydrolase, EC 3.1.3.27
   Water + Phosphatidylglycerophosphate (12-methyl-tetradecanoyl, anteiso-C15) => Phosphatidylglycerol (12-methyl-tetradecanoyl, anteiso-C15) + hydrogenphosphate  (cytosol)
   Genes: RH45_RS11995 or RH45_RS04385

85. anteisopentadecanoyl-CDPdiacylglycerol-serine O-phosphatidyltransferase, EC 2.7.8.8
   CDP-1,2-dianteisopentadecanoylglycerol (12-methyl-tetradecanoyl, anteiso-C15) + L-serine => CMP + proton + Phosphatidylserine (12-methyl-tetradecanoyl, anteiso-C15)  (cytosol)
   Genes: RH45_RS16050

86. anteisopentadecanoyl-phosphatidylserine decarboxylase, EC 4.1.1.65
   proton + Phosphatidylserine (12-methyl-tetradecanoyl, anteiso-C15) => Carbon dioxide + Phosphatidylethanolamine (12-methyl-tetradecanoyl, anteiso-C15)  (cytosol)
   Genes: RH45_RS14040

87. anteisoheptadecanoyl-glycerol-3-phosphate O-acyltransferase, EC 2.3.1.15
   fa12coa,Anteiso-C17:0 CoA Anteisoheptadecanoyl-CoA + Glycerol 3-phosphate => 1-anteisoheptadecanoyl-sn-glycerol 3-phosphate (14-methyl-hexadecanoyl, anteiso-C17) + Coenzyme A  (cytosol)
   Genes: RH45_RS12470 or (RH45_RS01825 and RH45_RS18665)

88. anteisoheptadecanoyl-1-acylglycerol-3-phosphate O-acyltransferase, EC 2.3.1.51
   1-anteisoheptadecanoyl-sn-glycerol 3-phosphate (14-methyl-hexadecanoyl, anteiso-C17) + fa12coa,Anteiso-C17:0 CoA Anteisoheptadecanoyl-CoA => Coenzyme A + 1,2-dianteisoheptadecanoyl-sn-glycerol 3-phosphate (14-methyl-hexadecanoyl, anteiso-C17)  (cytosol)
   Genes: RH45_RS18880 or RH45_RS15550 or RH45_RS20765

89. anteisoheptadecanoyl-phosphatidate cytidylyltransferase, EC 2.7.7.41
   CTP + proton + 1,2-dianteisoheptadecanoyl-sn-glycerol 3-phosphate (14-methyl-hexadecanoyl, anteiso-C17) => CDP-1,2-dianteisoheptadecanoylglycerol (14-methyl-hexadecanoyl, anteiso-C17) + Diphosphate  (cytosol)
   Genes: RH45_RS12040

90. anteisoheptadecanoyl-CDPdiacylglycerolsn-glycerol-3-phosphate 3-phosphatidyltransferase, EC 2.7.8.5
   CDP-1,2-dianteisoheptadecanoylglycerol (14-methyl-hexadecanoyl, anteiso-C17) + Glycerol 3-phosphate => CMP + proton + Phosphatidylglycerophosphate (14-methyl-hexadecanoyl, anteiso-C17)  (cytosol)
   Genes: RH45_RS00995

91. anteisoheptadecanoyl-Phosphatidylglycerophosphate phosphohydrolase, EC 3.1.3.27
   Water + Phosphatidylglycerophosphate (14-methyl-hexadecanoyl, anteiso-C17) => Phosphatidylglycerol (14-methyl-hexadecanoyl, anteiso-C17) + hydrogenphosphate  (cytosol)
   Genes: RH45_RS11995 or RH45_RS04385

92. anteisoheptadecanoyl-CDPdiacylglycerol-serine O-phosphatidyltransferase, EC 2.7.8.8
   CDP-1,2-dianteisoheptadecanoylglycerol (14-methyl-hexadecanoyl, anteiso-C17) + L-serine => CMP + proton + Phosphatidylserine (14-methyl-hexadecanoyl, anteiso-C17)  (cytosol)
   Genes: RH45_RS16050

93. anteisoheptadecanoyl-phosphatidylserine decarboxylase, EC 4.1.1.65
   proton + Phosphatidylserine (14-methyl-hexadecanoyl, anteiso-C17) => Carbon dioxide + Phosphatidylethanolamine (14-methyl-hexadecanoyl, anteiso-C17)  (cytosol)
   Genes: RH45_RS14040